Erythritol degradation in Acetobacter senegalensis

Class: Carbohydrate metabolism. Proteins placed by automatic annotation (unreviewed entries).

Member: L-erythrulose-1-phosphate isomerase (EC 5.3.1.33). Genes: tpiA (ASN_3624, A0A0U5F0K3)
  L-erythrulose 1-phosphate = D-erythrulose 4-phosphate [RHEA:49588]
